Carubv10015990m.g targets
Capsella rubella, PlantRegMap

Method: promoter scan with the factor's binding motif, no further support

Genes with the motif in their promoter (392):
Carubv10000094m.g, Carubv10000134m.g, Carubv10000275m.g, Carubv10000277m.g, Carubv10000321m.g, Carubv10000395m.g, Carubv10000413m.g, Carubv10000466m.g, Carubv10000556m.g, Carubv10000633m.g, Carubv10000686m.g, Carubv10000976m.g, Carubv10000998m.g, Carubv10001092m.g, Carubv10001093m.g, Carubv10001158m.g, Carubv10001377m.g, Carubv10001433m.g, Carubv10001619m.g, Carubv10001703m.g, Carubv10001724m.g, Carubv10001725m.g, Carubv10001956m.g, Carubv10002138m.g, Carubv10002154m.g,
Carubv10002216m.g, Carubv10002473m.g, Carubv10002497m.g, Carubv10002510m.g, Carubv10002535m.g, Carubv10002538m.g, Carubv10002566m.g, Carubv10002610m.g, Carubv10002618m.g, Carubv10002640m.g, Carubv10002668m.g, Carubv10002786m.g, Carubv10002831m.g, Carubv10002852m.g, Carubv10002883m.g, Carubv10003014m.g, Carubv10003079m.g, Carubv10003084m.g, Carubv10003159m.g, Carubv10003208m.g, Carubv10003255m.g, Carubv10003269m.g, Carubv10003310m.g, Carubv10003328m.g, Carubv10003329m.g,
Carubv10003380m.g, Carubv10003495m.g, Carubv10003551m.g, Carubv10003728m.g, Carubv10003781m.g, Carubv10003823m.g, Carubv10004048m.g, Carubv10004290m.g, Carubv10004297m.g, Carubv10004335m.g, Carubv10004387m.g, Carubv10004399m.g, Carubv10004749m.g, Carubv10005044m.g, Carubv10005118m.g, Carubv10005130m.g, Carubv10005188m.g, Carubv10005533m.g, Carubv10005631m.g, Carubv10005698m.g, Carubv10005875m.g, Carubv10006077m.g, Carubv10006183m.g, Carubv10006356m.g, Carubv10006365m.g,
Carubv10006398m.g, Carubv10006507m.g, Carubv10006557m.g, Carubv10006561m.g, Carubv10006733m.g, Carubv10006847m.g, Carubv10007000m.g, Carubv10007020m.g, Carubv10007046m.g, Carubv10007090m.g, Carubv10007181m.g, Carubv10007233m.g, Carubv10007265m.g, Carubv10007276m.g, Carubv10007326m.g, Carubv10007390m.g, Carubv10007426m.g, Carubv10007455m.g, Carubv10007494m.g, Carubv10007533m.g, Carubv10007596m.g, Carubv10007619m.g, Carubv10007630m.g, Carubv10007714m.g, Carubv10007775m.g,
Carubv10007883m.g, Carubv10007940m.g, Carubv10007966m.g, Carubv10008000m.g, Carubv10008027m.g, Carubv10008034m.g, Carubv10008162m.g, Carubv10008178m.g, Carubv10008203m.g, Carubv10008216m.g, Carubv10008328m.g, Carubv10008398m.g, Carubv10008428m.g, Carubv10008521m.g, Carubv10008742m.g, Carubv10008842m.g, Carubv10008908m.g, Carubv10008967m.g, Carubv10009086m.g, Carubv10009096m.g, Carubv10009175m.g, Carubv10009325m.g, Carubv10009430m.g, Carubv10009492m.g, Carubv10009611m.g,
Carubv10009769m.g, Carubv10009830m.g, Carubv10009851m.g, Carubv10009865m.g, Carubv10010097m.g, Carubv10010150m.g, Carubv10010195m.g, Carubv10010213m.g, Carubv10010352m.g, Carubv10010376m.g, Carubv10010433m.g, Carubv10010700m.g, Carubv10010732m.g, Carubv10010890m.g, Carubv10010936m.g, Carubv10010955m.g, Carubv10011020m.g, Carubv10011166m.g, Carubv10011177m.g, Carubv10011225m.g, Carubv10011388m.g, Carubv10011486m.g, Carubv10011545m.g, Carubv10011564m.g, Carubv10011574m.g,
Carubv10011685m.g, Carubv10011756m.g, Carubv10011767m.g, Carubv10011825m.g, Carubv10011892m.g, Carubv10011909m.g, Carubv10011922m.g, Carubv10011942m.g, Carubv10011997m.g, Carubv10012022m.g, Carubv10012028m.g, Carubv10012044m.g, Carubv10012220m.g, Carubv10012388m.g, Carubv10012566m.g, Carubv10012589m.g, Carubv10012615m.g, Carubv10012969m.g, Carubv10013099m.g, Carubv10013210m.g, Carubv10013239m.g, Carubv10013255m.g, Carubv10013439m.g, Carubv10013456m.g, Carubv10013615m.g,
Carubv10013669m.g, Carubv10013680m.g, Carubv10013822m.g, Carubv10013823m.g, Carubv10014076m.g, Carubv10014123m.g, Carubv10014217m.g, Carubv10014269m.g, Carubv10014384m.g, Carubv10014540m.g, Carubv10014569m.g, Carubv10014774m.g, Carubv10014861m.g, Carubv10014871m.g, Carubv10014941m.g, Carubv10014943m.g, Carubv10015086m.g, Carubv10015121m.g, Carubv10015148m.g, Carubv10015166m.g, Carubv10015205m.g, Carubv10015206m.g, Carubv10015210m.g, Carubv10015232m.g, Carubv10015278m.g,
Carubv10015333m.g, Carubv10015347m.g, Carubv10015348m.g, Carubv10015430m.g, Carubv10015472m.g, Carubv10015478m.g, Carubv10015482m.g, Carubv10015526m.g, Carubv10015536m.g, Carubv10015737m.g, Carubv10015746m.g, Carubv10015781m.g, Carubv10015893m.g, Carubv10015977m.g, Carubv10016056m.g, Carubv10016137m.g, Carubv10016139m.g, Carubv10016186m.g, Carubv10016193m.g, Carubv10016207m.g, Carubv10016231m.g, Carubv10016290m.g, Carubv10016313m.g, Carubv10016354m.g, Carubv10016428m.g,
Carubv10016439m.g, Carubv10016471m.g, Carubv10016548m.g, Carubv10016802m.g, Carubv10016848m.g, Carubv10017023m.g, Carubv10017662m.g, Carubv10017684m.g, Carubv10017741m.g, Carubv10017860m.g, Carubv10018085m.g, Carubv10018098m.g, Carubv10018347m.g, Carubv10018409m.g, Carubv10018421m.g, Carubv10018429m.g, Carubv10018513m.g, Carubv10018555m.g, Carubv10018560m.g, Carubv10018617m.g, Carubv10018731m.g, Carubv10018769m.g, Carubv10018792m.g, Carubv10018859m.g, Carubv10018892m.g,
Carubv10018897m.g, Carubv10018959m.g, Carubv10018988m.g, Carubv10019010m.g, Carubv10019037m.g, Carubv10019105m.g, Carubv10019160m.g, Carubv10019164m.g, Carubv10019205m.g, Carubv10019307m.g, Carubv10019340m.g, Carubv10019403m.g, Carubv10019433m.g, Carubv10019443m.g, Carubv10019456m.g, Carubv10019473m.g, Carubv10019554m.g, Carubv10019577m.g, Carubv10019579m.g, Carubv10019609m.g, Carubv10019764m.g, Carubv10020111m.g, Carubv10020249m.g, Carubv10020263m.g, Carubv10020327m.g,
Carubv10020509m.g, Carubv10020557m.g, Carubv10020592m.g, Carubv10020599m.g, Carubv10020916m.g, Carubv10020976m.g, Carubv10020986m.g, Carubv10021198m.g, Carubv10021207m.g, Carubv10021235m.g, Carubv10021242m.g, Carubv10021298m.g, Carubv10021343m.g, Carubv10021535m.g, Carubv10021568m.g, Carubv10021586m.g, Carubv10021602m.g, Carubv10021738m.g, Carubv10021897m.g, Carubv10021933m.g, Carubv10022117m.g, Carubv10022157m.g, Carubv10022194m.g, Carubv10022323m.g, Carubv10022396m.g,
Carubv10022411m.g, Carubv10022437m.g, Carubv10022467m.g, Carubv10022480m.g, Carubv10022520m.g, Carubv10022666m.g, Carubv10022891m.g, Carubv10023017m.g, Carubv10023061m.g, Carubv10023095m.g, Carubv10023153m.g, Carubv10023473m.g, Carubv10023587m.g, Carubv10023834m.g, Carubv10024091m.g, Carubv10024194m.g, Carubv10024352m.g, Carubv10024450m.g, Carubv10024514m.g, Carubv10024712m.g, Carubv10024740m.g, Carubv10024777m.g, Carubv10024856m.g, Carubv10024862m.g, Carubv10024910m.g,
Carubv10024918m.g, Carubv10024982m.g, Carubv10025030m.g, Carubv10025058m.g, Carubv10025065m.g, Carubv10025126m.g, Carubv10025228m.g, Carubv10025229m.g, Carubv10025270m.g, Carubv10025314m.g, Carubv10025356m.g, Carubv10025392m.g, Carubv10025409m.g, Carubv10025419m.g, Carubv10025431m.g, Carubv10025455m.g, Carubv10025467m.g, Carubv10025542m.g, Carubv10025666m.g, Carubv10025882m.g, Carubv10025883m.g, Carubv10026308m.g, Carubv10026351m.g, Carubv10026359m.g, Carubv10026366m.g,
Carubv10026424m.g, Carubv10026504m.g, Carubv10026878m.g, Carubv10027029m.g, Carubv10027195m.g, Carubv10027198m.g, Carubv10027271m.g, Carubv10027390m.g, Carubv10027544m.g, Carubv10027568m.g, Carubv10027596m.g, Carubv10027605m.g, Carubv10027685m.g, Carubv10027698m.g, Carubv10027709m.g, Carubv10027789m.g, Carubv10027791m.g, Carubv10027826m.g, Carubv10027911m.g, Carubv10028010m.g, Carubv10028030m.g, Carubv10028031m.g, Carubv10028040m.g, Carubv10028066m.g, Carubv10028071m.g,
Carubv10028076m.g, Carubv10028105m.g, Carubv10028145m.g, Carubv10028192m.g, Carubv10028196m.g, Carubv10028263m.g, Carubv10028268m.g, Carubv10028335m.g, Carubv10028346m.g, Carubv10028360m.g, Carubv10028398m.g, Carubv10028426m.g, Carubv10028471m.g, Carubv10028482m.g, Carubv10028523m.g, Carubv10028638m.g, Carubv10028671m.g
